# Carbon fixation in photosynthetic organisms - Carnobacterium maltaromaticum
KEGG pathway cml00710
Organism: Carnobacterium maltaromaticum (Prokaryotes > Bacteria > Bacilli > Carnobacterium)
Derived from the reference map by orthology, which does not show that the pathway is active here.
Class: Metabolism > Energy metabolism

Reductive pentose phosphate cycle (Calvin cycle) (module M00165, partly present):
1. CO2 + D-Ribulose 1,5-bisphosphate => 3-Phospho-D-glycerate. Reaction R00024. No gene is listed for this step.
2. 3-Phospho-D-glycerate => 3-Phospho-D-glyceroyl phosphate. ATP + 3-Phospho-D-glycerate <=> ADP + 3-Phospho-D-glyceroyl phosphate (R01512, EC 2.7.2.3). Catalysed by phosphoglycerate kinase: pgk (BN424_2692).
3. 3-Phospho-D-glyceroyl phosphate => D-Glyceraldehyde 3-phosphate. D-Glyceraldehyde 3-phosphate + Orthophosphate + NAD+ <=> 3-Phospho-D-glyceroyl phosphate + NADH + H+ (R01061, EC 1.2.1.12). Catalysed by glyceraldehyde 3-phosphate dehydrogenase (phosphorylating): gap (BN424_2693).
4. D-Glyceraldehyde 3-phosphate <=> Glycerone phosphate (R01015, EC 5.3.1.1). Catalysed by triosephosphate isomerase (TIM): tpiA (BN424_2691).
5. D-Glyceraldehyde 3-phosphate + Glycerone phosphate => D-Fructose 1,6-bisphosphate. D-Fructose 1,6-bisphosphate <=> Glycerone phosphate + D-Glyceraldehyde 3-phosphate (R01068, EC 4.1.2.13). Catalysed by fructose-bisphosphate aldolase, class II: fba (BN424_184).
6. D-Fructose 1,6-bisphosphate => D-Fructose 6-phosphate. D-Fructose 1,6-bisphosphate + H2O <=> D-Fructose 6-phosphate + Orthophosphate (R00762, EC 3.1.3.11). Catalysed by fructose-1,6-bisphosphatase III: fbp (BN424_890).
7. D-Fructose 6-phosphate + D-Glyceraldehyde 3-phosphate <=> D-Erythrose 4-phosphate + D-Xylulose 5-phosphate (R01067, EC 2.2.1.1). Catalysed by transketolase: tkt (BN424_1949).
8. D-Erythrose 4-phosphate + Glycerone phosphate => Sedoheptulose 1,7-bisphosphate. Sedoheptulose 1,7-bisphosphate <=> Glycerone phosphate + D-Erythrose 4-phosphate (R01829, EC 4.1.2.13). Catalysed by fructose-bisphosphate aldolase, class II: fba.
9. From the product of step 7: D-Erythrose 4-phosphate + D-Fructose 6-phosphate => Sedoheptulose 7-phosphate + D-Glyceraldehyde 3-phosphate. Sedoheptulose 7-phosphate + D-Glyceraldehyde 3-phosphate <=> D-Erythrose 4-phosphate + D-Fructose 6-phosphate (R08575, EC 2.2.1.2). Catalysed by transaldolase: tal2 (BN424_242).
10. From the product of step 8: Sedoheptulose 1,7-bisphosphate => Sedoheptulose 7-phosphate. Reaction R01845. No gene is listed for this step.
11. Sedoheptulose 7-phosphate + D-Glyceraldehyde 3-phosphate <=> D-Ribose 5-phosphate + D-Xylulose 5-phosphate (R01641, EC 2.2.1.1). Catalysed by transketolase: tkt.
12. D-Ribose 5-phosphate <=> D-Ribulose 5-phosphate (R01056, EC 5.3.1.6). Catalysed by ribose 5-phosphate isomerase A: rpiA (BN424_564).
13. From the product of step 11: D-Xylulose 5-phosphate => D-Ribulose 5-phosphate. D-Ribulose 5-phosphate <=> D-Xylulose 5-phosphate (R01529, EC 5.1.3.1). Catalysed by ribulose-phosphate 3-epimerase: rpe (BN424_1463).
14. D-Ribulose 5-phosphate => D-Ribulose 1,5-bisphosphate. Reaction R01523. No gene is listed for this step.
